Organism: Blastomyces percursus. Proteins placed by automatic annotation (unreviewed entries).

Other members. Genes: ACJ73_04857 (A0A1J9R725), ACJ73_04858 (A0A1J9R824)

Pathway: biotin biosynthesis (cofactor biosynthesis) in Blastomyces percursus.
